A KEGG organism pathway
Organism: Saimiri boliviensis boliviensis (Bolivian squirrel monkey) (Eukaryotes > Animals > Mammals > Primates)
The steps and any description are KEGG's general ones. This genome's genes are matched to them by orthology.

## Interactions and regulation (reference wiring, genes placed by orthology)
  Key: -> activation, -| inhibition, => induced expression, =| repressed expression, --- binding, -+- dissociation, ..> indirect effect, -/- lost interaction, ... state change.
  Saccharin sodium anhydrous/Acesulfame potassium (NF)/Cyclamate -> the complex of 101044568 [TAS1R3] + 101040276 [TAS1R2]
  the complex of 101044568 [TAS1R3] + 101040276 [TAS1R2] -> GNAT3/GNB3
  GNAT3/GNB3 -> PLCB3 group (PLCB3, PLCB4, PLCB1, PLCB2); PDE1C/PDE1A/PDE1B
  PLCB3 group -> D-myo-Inositol 1,4,5-trisphosphate
  D-myo-Inositol 1,4,5-trisphosphate -> ITPR3
  Sucrose/D-Fructose/D-Glucose -> the complex of 101044568 [TAS1R3] + 101040276 [TAS1R2]
  D-Phenylalanine/D-Alanine/D-Serine -> the complex of 101044568 [TAS1R3] + 101040276 [TAS1R2]
  ADCY4/ADCY6/ADCY8 -> 3',5'-Cyclic AMP
  3',5'-Cyclic AMP -> PRKACA group (PRKACA, PRKACG, PRKACB, 101034152 [PKA])
  101040276 [TAS1R2] --- 101044568 [TAS1R3]
  Calcium cation -> TRPM5
  SCN2A/SCN3A/SCN9A -> CALHM1
  GMP -> GRM1/GRM4; the complex of 101030160 [TAS1R1] + 101044568 [TAS1R3]
  the complex of 101030160 [TAS1R1] + 101044568 [TAS1R3] -> GNAT3/GNB3
  IMP -> GRM1/GRM4; the complex of 101030160 [TAS1R1] + 101044568 [TAS1R3]
  L-Glutamate -> GRM1/GRM4; the complex of 101030160 [TAS1R1] + 101044568 [TAS1R3]
  101030160 [TAS1R1] --- 101044568 [TAS1R3]
  Acetylcholine -> CHRM3
  CHRM3 -> CALHM1 (indirect effect)
  ATP -> P2RX2; P2RX3; P2RY1; P2RY4
  Hydrochloric acid -> the complex of PKD2L1 + PKD1L3
  Citrate -> the complex of PKD2L1 + PKD1L3
  (S)-Malate -> the complex of PKD2L1 + PKD1L3
  PKD1L3 --- PKD2L1
  4-Aminobutanoate -> GABBR1/GABBR2; GABRA3 group (GABRA3, GABRA1, GABRA6, GABRA5, GABRA4, GABRA2)
  Serotonin -> HTR1E group (HTR1E, HTR1B, HTR1A, HTR1D, HTR1F)
  Serotonin -> HTR3C group (HTR3C, HTR3D, HTR3A, HTR3B, 101040871 [HTR3]) (binding/association)

## Genes
  ENTPD2 (101027940): adenosinetriphosphatase [K01509; EC 3.6.1.-]
  CHRM3 (101051843): muscarinic acetylcholine receptor M3 [K04131]
  HTR1E (101032583): 5-hydroxytryptamine receptor 1 [K04153]
  HTR1B (101038289): 5-hydroxytryptamine receptor 1 [K04153]
  HTR1A (101040974): 5-hydroxytryptamine receptor 1 [K04153]
  HTR1D (101046028): 5-hydroxytryptamine receptor 1 [K04153]
  HTR1F (101051812): 5-hydroxytryptamine receptor 1 [K04153]
  P2RY1 (101050405): P2Y purinoceptor 1 [K04270]
  P2RY4 (101036838): P2Y purinoceptor 4 [K04271]
  CACNA1A (101046396): voltage-dependent P/Q-type calcium channel subunit alpha-1A [K04344]
  101034152: cAMP-dependent protein kinase catalytic subunit gamma-like [K04345; EC 2.7.11.11]
  PRKACA (101036705): cAMP-dependent protein kinase catalytic subunit alpha isoform X1 [K04345; EC 2.7.11.11]
  PRKACG (101043989): cAMP-dependent protein kinase catalytic subunit gamma isoform X1 [K04345; EC 2.7.11.11]
  PRKACB (101047300): cAMP-dependent protein kinase catalytic subunit beta isoform X1 [K04345; EC 2.7.11.11]
  GRM1 (101036619): metabotropic glutamate receptor 1 isoform X1 [K04603]
  GRM4 (101050705): metabotropic glutamate receptor 4 isoform X1 [K04607]
  GABBR1 (101028059): gamma-aminobutyric acid type B receptor subunit 1 isoform X2 [K04615]
  GABBR2 (101042853): gamma-aminobutyric acid type B receptor subunit 2 [K04615]
  101030160: taste receptor type 1 member 1 [K04624]
  101040276: taste receptor type 1 member 2 [K04625]
  101044568: taste receptor type 1 member 3 [K04626]
  HTR3C (101039690): 5-hydroxytryptamine receptor 3C [K04819]
  HTR3D (101040560): LOW QUALITY PROTEIN: 5-hydroxytryptamine receptor 3D [K04819]
  101040871: 5-hydroxytryptamine receptor 3E [K04819]
  HTR3A (101047534): 5-hydroxytryptamine receptor 3A isoform X3 [K04819]
  HTR3B (101048061): 5-hydroxytryptamine receptor 3B [K04819]
  SCNN1A (101042036): LOW QUALITY PROTEIN: amiloride-sensitive sodium channel subunit alpha [K04824]
  SCNN1B (101034739): amiloride-sensitive sodium channel subunit beta isoform X1 [K04825]
  SCNN1G (101034426): amiloride-sensitive sodium channel subunit gamma isoform X2 [K04827]
  ASIC2 (101051729): acid-sensing ion channel 2 [K04828]
  SCN2A (101037102): sodium channel protein type 2 subunit alpha isoform X1 [K04834]
  SCN3A (101037852): sodium channel protein type 3 subunit alpha [K04836]
  SCN9A (101035095): sodium channel protein type 9 subunit alpha isoform X1 [K04841]
  CACNA1C (101040048): voltage-dependent L-type calcium channel subunit alpha-1C isoform X1 [K04850]
  KCNK5 (101053696): potassium channel subfamily K member 5 [K04916]
  HCN4 (101041529): potassium/sodium hyperpolarization-activated cyclic nucleotide-gated channel 4 [K04957]
  ITPR3 (101048916): inositol 1,4,5-trisphosphate receptor type 3 [K04960]
  TRPM5 (101027647): transient receptor potential cation channel subfamily M member 5 [K04980]
  PKD1L3 (101046585): LOW QUALITY PROTEIN: polycystic kidney disease protein 1-like 3 [K04989]
  PKD2L1 (101043052): polycystic kidney disease 2-like 1 protein isoform X1 [K04990]
  GABRA3 (101029235): gamma-aminobutyric acid receptor subunit alpha-3 [K05175]
  GABRA1 (101043671): gamma-aminobutyric acid receptor subunit alpha-1 [K05175]
  GABRA6 (101044967): gamma-aminobutyric acid receptor subunit alpha-6 [K05175]
  GABRA5 (101052020): gamma-aminobutyric acid receptor subunit alpha-5 [K05175]
  GABRA4 (101052161): gamma-aminobutyric acid receptor subunit alpha-4 [K05175]
  GABRA2 (101053132): gamma-aminobutyric acid receptor subunit alpha-2 [K05175]
  P2RX2 (101028224): P2X purinoceptor 2 [K05216]
  P2RX3 (101044762): P2X purinoceptor 3 [K05217]
  PLCB3 (101029401): 1-phosphatidylinositol 4,5-bisphosphate phosphodiesterase beta-3 [K05858; EC 3.1.4.11]
  PLCB4 (101046851): 1-phosphatidylinositol 4,5-bisphosphate phosphodiesterase beta-4 isoform X3 [K05858; EC 3.1.4.11]
  PLCB1 (101047168): 1-phosphatidylinositol 4,5-bisphosphate phosphodiesterase beta-1 isoform X2 [K05858; EC 3.1.4.11]
  PLCB2 (101052271): 1-phosphatidylinositol 4,5-bisphosphate phosphodiesterase beta-2 isoform X1 [K05858; EC 3.1.4.11]
  GNB3 (101030203): guanine nucleotide-binding protein G(I)/G(S)/G(T) subunit beta-3 [K07825]
  ADCY4 (101044688): adenylate cyclase type 4 isoform X2 [K08044; EC 4.6.1.1]
  ADCY6 (101037803): adenylate cyclase type 6 isoform X2 [K08046; EC 4.6.1.1]
  ADCY8 (101034552): adenylate cyclase type 8 [K08048; EC 4.6.1.1]
  101030318: taste receptor type 2 member 5 [K08474]
  101032845: taste receptor type 2 member 38 [K08474]
  101038347: taste receptor type 2 member 39 [K08474]
  101040580: taste receptor type 2 member 40 [K08474]
  101043650: taste receptor type 2 member 41 [K08474]
  101049397: taste receptor type 2 member 9 [K08474]
  PDE1C (101037516): calcium/calmodulin-dependent 3',5'-cyclic nucleotide phosphodiesterase 1C isoform X2 [K13755; EC 3.1.4.17]
  PDE1A (101044880): calcium/calmodulin-dependent 3',5'-cyclic nucleotide phosphodiesterase 1A isoform X1 [K13755; EC 3.1.4.17]
  PDE1B (101045533): calcium/calmodulin-dependent 3',5'-cyclic nucleotide phosphodiesterase 1B isoform X1 [K13755; EC 3.1.4.17]
  GNAT3 (101043262): guanine nucleotide-binding protein G(t) subunit alpha 3 [K19729]
  CALHM1 (101045528): calcium homeostasis modulator protein 1 [K19738]

This pathway is Taste transduction - Saimiri boliviensis boliviensis (Bolivian squirrel monkey).
KEGG pathway sbq04742
Class: Organismal Systems > Sensory system
